A KEGG organism pathway
Organism: Nipponia nippon (crested ibis) (Eukaryotes > Animals > Birds > other Neoaves)
Projected from a reference pathway through KEGG orthologs, so not all of it need apply to this organism.

Interactions and regulation (reference wiring, genes placed by orthology)
Erastin inhibits SLC7A11/104012377 [SLC7A11].
Sorafenib (USAN/INN) inhibits SLC7A11/104012377 [SLC7A11].
L-Glutamate inhibits SLC7A11/104012377 [SLC7A11].
Sulfasalazine (USP/INN) inhibits SLC7A11/104012377 [SLC7A11].
RSL3 inhibits GPX4.
Fe3+ binds TF.
TF binds TFRC.
TFRC binds TF.
PCBP2 binds Fe2+.
VDAC2/VDAC3 indirectly activates Hydroxyl radical/Hydrogen peroxide.
CYBB indirectly activates Hydroxyl radical/Hydrogen peroxide.
Fe3+ binds FTH1/104011616 [FTH1].
NCOA4 binds FTH1/104011616 [FTH1].

Genes
104012377: cystine/glutamate transporter-like [K13869]
SLC7A11 (104015943): cystine/glutamate transporter [K13869]
GCLC (104014393): glutamate--cysteine ligase catalytic subunit [K11204; EC 6.3.2.2]
GCLM (104015595): glutamate--cysteine ligase regulatory subunit [K11205]
GSS (104019925): glutathione synthetase [K21456; EC 6.3.2.3]
GPX4 (104016300): LOW QUALITY PROTEIN: phospholipid hydroperoxide glutathione peroxidase, mitochondrial [K05361; EC 1.11.1.12]
ACSL6 (104012009): long-chain-fatty-acid--CoA ligase 6 isoform X1 [K01897; EC 6.2.1.3]
ACSL3 (104012984): long-chain-fatty-acid--CoA ligase 3 [K01897; EC 6.2.1.3]
ACSL1 (104021289): long-chain-fatty-acid--CoA ligase 1 isoform X1 [K01897; EC 6.2.1.3]
ACSL5 (104022333): long-chain-fatty-acid--CoA ligase 5 isoform X1 [K01897; EC 6.2.1.3]
ACSL4 (104023302): long-chain-fatty-acid--CoA ligase 4 isoform X1 [K01897; EC 6.2.1.3]
LPCAT3 (104009773): lysophospholipid acyltransferase 5 [K13515; EC 2.3.1.23, 2.3.1.-]
SAT1 (104022505): diamine acetyltransferase 1 [K00657; EC 2.3.1.57]
TF (104010636): serotransferrin [K14736]
TFRC (104015660): transferrin receptor protein 1 [K06503]
STEAP3 (104018679): metalloreductase STEAP3 [K10142; EC 1.16.1.-]
SLC11A2 (104019186): natural resistance-associated macrophage protein 2 [K21398]
SLC39A8 (104021324): zinc transporter ZIP8 [K14714]
SLC39A14 (104019552): LOW QUALITY PROTEIN: zinc transporter ZIP14 [K14720]
PCBP2 (104017531): poly(rC)-binding protein 2 isoform X1 [K13162]
SLC40A1 (104014468): solute carrier family 40 member 1 [K14685]
CP (104015693): ceruloplasmin [K13624; EC 1.16.3.1]
FTH1 (104009481): ferritin heavy chain [K00522; EC 1.16.3.1]
104011616: ferritin, higher subunit-like [K00522; EC 1.16.3.1]
MAP1LC3C (104011319): microtubule-associated proteins 1A/1B light chain 3C [K10435]
104018409: microtubule-associated proteins 1A/1B light chain 3C-like [K10435]
MAP1LC3A (104019972): microtubule-associated proteins 1A/1B light chain 3A [K10435]
MAP1LC3B (104023652): microtubule-associated proteins 1A/1B light chain 3B [K10435]
ATG5 (104011114): autophagy protein 5 [K08339]
ATG7 (104022936): ubiquitin-like modifier-activating enzyme ATG7 [K08337]
NCOA4 (104013440): nuclear receptor coactivator 4 [K09289]
HMOX1 (104021567): heme oxygenase 1 [K00510; EC 1.14.14.18]
VDAC2 (104015955): voltage-dependent anion-selective channel protein 2 isoform X1 [K15040]
VDAC3 (104016030): voltage-dependent anion-selective channel protein 3 isoform X1 [K15041]
CYBB (104020081): cytochrome b-245 heavy chain [K21421; EC 1.-.-.-]

The pathway described above: Ferroptosis - Nipponia nippon (crested ibis)
KEGG pathway nni04216
Class: Cellular Processes > Cell growth and death
